Pathway: Fanconi anemia pathway - Cinclus cinclus (white-throated dipper)
KEGG pathway ccic03460
Organism: Cinclus cinclus (white-throated dipper) (Eukaryotes > Animals > Birds > Passeriformes)
Genes are placed on KEGG's reference pathway by orthology. The organism may not use every step.
Only part of this genome's gene assignments is listed here.
Class: Genetic Information Processing > Replication and repair

The Fanconi anemia pathway is required for the efficient repair of damaged DNA, especially interstrand cross-links (ICLs). DNA ICL is directly recognized by FANCM and associated proteins, that recruit the FA core complex. The FA core complex monoubiquitinates FANCD2 and FANCI. The monoubiquitinated FANCD2/FANCI becomes an active form and interacts with a series of DNA repair proteins and facilitates downstream repair pathways. Fanconi anemia is caused by mutations in one of at least 13 FA genes and is characterized by congenital growth abnormalities, bone marrow failure and cancer predisposition.

Interactions and regulation (reference wiring, genes placed by orthology):
- The complex of ATRIP + ATR phosphorylates FANCM, FANCG and FANCI.
- FANCM binds FAAP24 and CENPS/CENPX.
- FAAP24 binds TELO2.
- TELO2 activates ATR.
- ATR phosphorylates BRCA1.
- The complex of USP1 + WDR48 inhibits FANCL.
- The complex of FANCM + FANCG + FANCL + FAAP100 + UBE2T + CENPS/CENPX + FANCC + FAAP24 + HES1/HES4 + FANCE + FANCF ubiquitinates FANCI and FANCD2.
- FANCD2 activates BRCA2 and FAN1.
- BRCA2 activates RAD51.
- FAN1 activates the complex of MLH1 + PMS2.
- The complex of BLM + RMI1 + RMI2 + TOP3A/TOP3B binds FANCM and RPA1/RPA2/RPA3.
- BRIP1 binds the complex of PALB2 + BRCA2.
- BRIP1 activates the complex of MLH1 + PMS2.
- The complex of PALB2 + BRCA2 activates RAD51C.

Genes:
- REV3L (134041915): (RefSeq) DNA polymerase zeta catalytic subunit [K02350; EC 2.7.7.7]
- TOP3A (134050556): (RefSeq) DNA topoisomerase 3-alpha [K03165; EC 5.6.2.1]
- TOP3B (134051001): (RefSeq) DNA topoisomerase 3-beta-1 [K03165; EC 5.6.2.1]
- POLH (134042086): (RefSeq) DNA polymerase eta [K03509; EC 2.7.7.7]
- POLK (134056271): (RefSeq) DNA polymerase kappa isoform X1 [K03511; EC 2.7.7.7]
- REV1 (134041319): DNA repair protein REV1 [K03515; EC 2.7.7.-]
- RAD51 (134044991): DNA repair protein RAD51 [K04482]
- HES1 (134047731): hairy and enhancer of split 1 [K06054]
- HES4 (134052928): hairy and enhancer of split 1 [K06054]
- ATR (134047698): (RefSeq) serine/threonine-protein kinase ATR isoform X1 [K06640; EC 2.7.11.1]
- RPA1 (134052644): replication factor A1 [K07466]
- MLH1 (134046690): DNA mismatch repair protein MLH1 [K08734]
- BRCA2 (134057710): breast cancer 2 susceptibility protein [K08775]
- SLX4 (134050350): structure-specific endonuclease subunit SLX4 (BTB/POZ domain-containing protein 12) [K10484]
- BRCA1 (134053387): (RefSeq) breast cancer type 1 susceptibility protein [K10605; EC 2.3.2.27]
- FANCL (134042254): (RefSeq) E3 ubiquitin-protein ligase FANCL isoform X1 [K10606; EC 2.3.2.27]
- RPA2 (134053794): replication factor A2 [K10739]
- RPA3 (134045415): replication factor A3 [K10740]
- ERCC4 (134050615): DNA excision repair protein ERCC-4 [K10848; EC 3.1.-.-]
- ERCC1 (134056012): DNA excision repair protein ERCC-1 [K10849]
- PMS2 (134050330): DNA mismatch repair protein PMS2 [K10858]
- RAD51C (134052591): RAD51-like protein 2 [K10870]
- EME1 (134052094): crossover junction endonuclease EME1 [K10882; EC 3.1.22.-]
- FANCC (134056534): fanconi anemia group C protein [K10890]
- FANCD2 (134048865): fanconi anemia group D2 protein [K10891]
- FANCE (134054019): fanconi anemia group E protein [K10892]
- FANCF (134045510): fanconi anemia group F protein [K10893]
- FANCG (134056412): fanconi anemia group G protein [K10894]
- FANCI (134048964): fanconi anemia group I protein [K10895]
- FANCM (134045361): fanconi anemia group M protein [K10896]
- PALB2 (134050364): partner and localizer of BRCA2 [K10897]
- FAAP24 (134048345): fanconi anemia-associated protein [K10898]
- BLM (134049213): (RefSeq) recQ-like DNA helicase BLM isoform X1 [K10901; EC 5.6.2.4]
- ATRIP (134048798): ATR interacting protein [K10905]
- RMI1 (134056439): RecQ-mediated genome instability protein 1 [K10990]
- FAAP100 (134052101): fanconi anemia core complex 100 kDa subunit [K10993]
- TELO2 (134050409): telomere length regulation protein [K11137]
- CENPS (134052935): centromere protein S [K11511]
- USP1 (134046604): (RefSeq) ubiquitin carboxyl-terminal hydrolase 1 [K11832; EC 3.4.19.12]
- UBE2T (134054121): (RefSeq) ubiquitin-conjugating enzyme E2 T [K13960; EC 2.3.2.23]
- 134055937: structure-specific endonuclease subunit SLX1 [K15078; EC 3.6.1.-]
- CENPX (134051951): centromere protein X [K15360]
- WDR48 (134051930): WD repeat-containing protein 48 [K15361]
- BRIP1 (134052485): (RefSeq) Fanconi anemia group J protein isoform X1 [K15362; EC 5.6.2.3]
- FAN1 (134049139): (RefSeq) fanconi-associated nuclease 1 [K15363; EC 3.1.21.-, 3.1.4.1]
- RMI2 (134050534): RecQ-mediated genome instability protein 2 [K15365]
- POLN (134044211): (RefSeq) DNA polymerase nu [K16618; EC 2.7.7.7]
